# Two-component system - Gordonia pseudamarae
KEGG pathway gpd02020
Organism: Gordonia pseudamarae (Prokaryotes > Bacteria > Actinomycetota > Gordonia)
Derived from the reference map by orthology, which does not show that the pathway is active here.
Class: Environmental Information Processing > Signal transduction

Two-component signal transduction systems enable bacteria to sense, respond, and adapt to changes in their environment or in their intracellular state. Each two-component system consists of a sensor protein-histidine kinase (HK) and a response regulator (RR). In the prototypical two-component pathway, the sensor HK phosphorylates its own conserved His residue in response to a signal(s) in the environment. Subsequently, the phosphoryl group of HK is transferred onto a specific Asp residue on the RR. The activated RR can then effect changes in cellular physiology, often by regulating gene expression. Two-component pathways thus often enable cells to sense and respond to stimuli by inducing changes in transcription.

[Interactions and regulation (reference wiring, genes placed by orthology)]
- Orthophosphate is linked to GII33_18845 [senX3] (relation type not given).
- GII33_18845 [senX3] activates GII33_18840 [regX3] by phosphorylation.
- GII33_18840 [regX3] induces expression of pstS and GII33_18845 [senX3].
- GII33_17825 [mprB] activates GII33_17830 [mprA] by phosphorylation.
- GII33_17830 [mprA] induces expression of GII33_17820 [pepD].
- CO is linked to GII33_09465 [devS] (relation type not given).
- GII33_09465 [devS] activates GII33_09475 [devR] by phosphorylation.
- Nitric oxide is linked to GII33_09465 [devS] (relation type not given).
- GII33_16840 [mtrB] activates GII33_16845 [mtrA] by phosphorylation.
- GII33_16845 [mtrA] induces expression of dnaA.
- GII33_09195 [glnD] activates GII33_09190 [glnB].

[Genes]
- GII33_18845: two-component sensor histidine kinase [K07768; EC 2.7.13.3]
- GII33_18840: response regulator [K07776]
- pstS (GII33_04850): phosphate ABC transporter substrate-binding protein PstS [K02040]
- GII33_07700: trypsin-like serine protease [K04771; EC 3.4.21.107]
- GII33_11650: heme A synthase [K02259; EC 1.17.99.9]
- GII33_17825: HAMP domain-containing protein [K07653; EC 2.7.13.3]
- GII33_17830: response regulator [K07669]
- GII33_17820: PDZ domain-containing protein [K08372; EC 3.4.21.-]
- GII33_16840: HAMP domain-containing protein [K07654; EC 2.7.13.3]
- GII33_16845: response regulator [K07670]
- dnaA (GII33_00005): chromosomal replication initiator protein DnaA [K02313]
- GII33_09570: metal ABC transporter substrate-binding protein [K11601]
- GII33_09575: ATP-binding cassette domain-containing protein [K11603; EC 7.2.2.5]
- GII33_09835: D-alanyl-D-alanine dipeptidase [K08641; EC 3.4.13.22]
- GII33_02440: peptidase M15 [K07260; EC 3.4.17.14]
- GII33_05700: CoA ester lyase [K01644; EC 4.1.3.34]
- GII33_05725: CoA ester lyase [K01644; EC 4.1.3.34]
- GII33_17980: CoA ester lyase [K01644; EC 4.1.3.34]
- GII33_19440: CoA ester lyase [K01644; EC 4.1.3.34]
- GII33_20375: CoA ester lyase [K01644; EC 4.1.3.34]
- GII33_02105: NAD-dependent malic enzyme [K00027; EC 1.1.1.38]
- GII33_17200: nitrate reductase subunit alpha [K00370; EC 1.7.5.1, 1.7.99.-]
- narH (GII33_17205): nitrate reductase subunit beta [K00371; EC 1.7.5.1, 1.7.99.-]
- narI (GII33_17215): respiratory nitrate reductase subunit gamma [K00374; EC 1.7.5.1, 1.7.99.-]
- narJ (GII33_17210): nitrate reductase molybdenum cofactor assembly chaperone [K00373]
- GII33_09465: GAF domain-containing protein [K07682; EC 2.7.13.3]
- GII33_09475: response regulator [K07695]
- GII33_20535: TadA family conjugal transfer-associated ATPase [K02283; EC 7.4.2.8]
- GII33_20530: type II secretion system protein F [K12510]
- GII33_20525: type II secretion system protein F [K12511]
- GII33_09195: [protein-PII] uridylyltransferase [K00990; EC 2.7.7.59]
- GII33_09190: P-II family nitrogen regulator [K04751]
- glnT (GII33_01105): type III glutamate--ammonia ligase [K01915; EC 6.3.1.2]
- GII33_05370: glutamine synthetase type III [K01915; EC 6.3.1.2]
- glnA (GII33_13705): type I glutamate--ammonia ligase [K01915; EC 6.3.1.2]
- glnA (GII33_13730): type I glutamate--ammonia ligase [K01915; EC 6.3.1.2]
- GII33_01440: acetyl-CoA C-acetyltransferase [K00626; EC 2.3.1.9]
- GII33_02385: acetyl-CoA C-acyltransferase [K00626; EC 2.3.1.9]
- GII33_02810: acetyl-CoA C-acyltransferase [K00626; EC 2.3.1.9]
- GII33_02910: acetyl-CoA C-acyltransferase [K00626; EC 2.3.1.9]
- GII33_03905: thiolase domain-containing protein [K00626; EC 2.3.1.9]
- GII33_04470: acetyl-CoA C-acyltransferase [K00626; EC 2.3.1.9]
- GII33_06460: acetyl-CoA C-acetyltransferase [K00626; EC 2.3.1.9]
- GII33_08150: acetyl-CoA C-acyltransferase [K00626; EC 2.3.1.9]
- GII33_15075: acetyl-CoA acetyltransferase [K00626; EC 2.3.1.9]
- GII33_15085: acetyl-CoA C-acyltransferase [K00626; EC 2.3.1.9]
- GII33_19880: hypothetical protein [K00626; EC 2.3.1.9]
- GII33_20320: acetyl-CoA C-acetyltransferase [K00626; EC 2.3.1.9]
- GII33_20590: cyclic nucleotide-binding domain-containing protein [K10914]
- glsA (GII33_08130): glutaminase A [K01425; EC 3.5.1.2]
- GII33_04770: cytochrome ubiquinol oxidase subunit I [K00425; EC 7.1.1.7]
- cydB (GII33_04775): cytochrome d ubiquinol oxidase subunit II [K00426; EC 7.1.1.7]
- GII33_13855: low molecular weight phosphotyrosine protein phosphatase [K25307; EC 3.1.3.48]
